Galactose metabolism in Flagellimonas pacifica

Class: Carbohydrate metabolism. Proteins placed by automatic annotation (unreviewed entries).

Member: UDP-glucose--hexose-1-phosphate uridylyltransferase (EC 2.7.7.12). Genes: SAMN06265377_2262 (A0A285MTI0), SAMN06265377_3585 (A0A285MX35)
  alpha-D-galactose 1-phosphate + UDP-alpha-D-glucose = alpha-D-glucose 1-phosphate + UDP-alpha-D-galactose [RHEA:13989]
Member: UDP-glucose 4-epimerase (EC 5.1.3.2). Genes: SAMN06265377_2951 (A0A285MV97)
  UDP-alpha-D-glucose = UDP-alpha-D-galactose [RHEA:22168]
